Organism: Brachypodium distachyon
Source: MapMan bin assignment (PLAZA 5.0)

Genes assigned to this bin (1):
- LOC100823322 (dynamin-like protein ARC5)

MapMan bin: Cell cycle organisation > organelle division > plastid division > dynamin-like protein (ARC5)
Identifier: 13.6.1.3
Parent bin: Cell cycle organisation > organelle division > plastid division
